Organism: Triticum turgidum
Source: MapMan bin assignment (PLAZA 5.0)

Genes assigned to this bin (3):
- TRITD3Av1G025750
- TRITD3Av1G029880
- TRITD3Bv1G034480

MapMan bin: Cell cycle organisation > mitosis and meiosis > meiotic recombination > DNA strand exchange > DMC1-recruitment protein (BRCA2)
Identifier: 13.3.5.4.2
Parent bin: Cell cycle organisation > mitosis and meiosis > meiotic recombination > DNA strand exchange
